AGORA2 Clostridium viride DSM 6836: Phenylalanine metabolism
Organism: Clostridium viride DSM 6836
11 reactions and 11 genes.

- L-Arogenate + proton => Carbon dioxide + Water + L-phenylalanine in the cytosol. L-Arogenate hydro-lyase (EC 4.2.1.51), encoded by g.240353.CDS.1018.
- 2-Oxoglutarate + L-phenylalanine <=> L-glutamate + keto-phenylpyruvate in the cytosol. Phenylalanine Transaminase (EC 2.6.1.1, 2.6.1.42, 2.6.1.5, 2.6.1.57, 2.6.1.58, 2.6.1.9), encoded by (g.240353.CDS.1272 or g.240353.CDS.940) or (unknown gene and g.240353.CDS.2064).
- D-Erythrose 4-phosphate + Water + Phosphoenolpyruvate => 2-Dehydro-3-deoxy-D-arabino-heptonate 7-phosphate + hydrogenphosphate in the cytosol. 3-deoxy-D-arabino-heptulosonate 7-phosphate synthetase (EC 4.1.2.15), encoded by unknown gene and g.240353.CDS.2268 and unknown gene.
- 2-Dehydro-3-deoxy-D-arabino-heptonate 7-phosphate => 3-Dehydroquinate + hydrogenphosphate in the cytosol. 3-dehydroquinate synthase (EC 4.2.3.4), encoded by g.240353.CDS.2238.
- 3-Dehydroquinate => 3-Dehydroshikimate + Water in the cytosol. 3-dehydroquinate dehydratase, irreversible (EC 4.2.1.10), encoded by g.240353.CDS.2057.
- 3-Dehydroshikimate + proton + Nicotinamide adenine dinucleotide phosphate - reduced <=> Nicotinamide adenine dinucleotide phosphate + Shikimate in the cytosol. shikimate dehydrogenase (EC 1.1.1.25), encoded by g.240353.CDS.2232.
- ATP + Shikimate => ADP + proton + Shikimate 5-phosphate in the cytosol. shikimate kinase (EC 2.7.1.71), no gene assigned.
- Phosphoenolpyruvate + Shikimate 5-phosphate <=> 5-O-(1-Carboxyvinyl)-3-phosphoshikimate + hydrogenphosphate in the cytosol. 3-phosphoshikimate 1-carboxyvinyltransferase (EC 2.5.1.19), encoded by g.240353.CDS.2137.
- 5-O-(1-Carboxyvinyl)-3-phosphoshikimate => chorismate + hydrogenphosphate in the cytosol. chorismate synthase (EC 4.2.3.5), encoded by g.240353.CDS.2244.
- L-Arogenate + Oxaloacetate <=> L-aspartate + Prephenate in the cytosol. L-arogenate:2-oxoglutarate aminotransferase (EC 2.6.1.57), encoded by g.240353.CDS.1272 or g.240353.CDS.940.
- proton + Prephenate => Carbon dioxide + Water + keto-phenylpyruvate in the cytosol. prephenate dehydratase (EC 4.2.1.51), encoded by g.240353.CDS.2108 or g.240353.CDS.1018.